Pathway: Homologous recombination - Leucobacter aridicollis
KEGG pathway lari03440
Organism: Leucobacter aridicollis (Prokaryotes > Bacteria > Actinomycetota > Leucobacter)
Genes are placed on KEGG's reference pathway by orthology. The organism may not use every step.
Class: Genetic Information Processing > Replication and repair

Homologous recombination (HR) is essential for the accurate repair of DNA double-strand breaks (DSBs), potentially lethal lesions. HR takes place in the late S-G2 phase of the cell cycle and involves the generation of a single-stranded region of DNA, followed by strand invasion, formation of a Holliday junction, DNA synthesis using the intact strand as a template, branch migration and resolution. It is investigated that RecA/Rad51 family proteins play a central role. The breast cancer susceptibility protein Brca2 and the RecQ helicase BLM (Bloom syndrome mutated) are tumor suppressors that maintain genome integrity, at least in part, through HR.

## Genes
ssb (KI794_16125): single-stranded DNA-binding protein [K03111]
recF (KI794_00015): DNA replication/repair protein RecF [K03629]
recO (KI794_07945): DNA repair protein RecO [K03584]
recR (KI794_02140): recombination mediator RecR [K06187]
recA (KI794_10950): recombinase RecA [K03553]
polA (KI794_07115): DNA polymerase I [K02335; EC 2.7.7.7]
ruvA (KI794_08565): Holliday junction branch migration protein RuvA [K03550]
ruvB (KI794_08560): Holliday junction branch migration DNA helicase RuvB [K03551; EC 5.6.2.4]
ruvC (KI794_07950): crossover junction endodeoxyribonuclease RuvC [K01159; EC 3.1.21.10]
KI794_09080: ATP-dependent DNA helicase RecG [K03655; EC 5.6.2.4]
dnaE (KI794_06890): DNA polymerase III subunit alpha [K02337; EC 2.7.7.7]
dnaN (KI794_00010): DNA polymerase III subunit beta [K02338; EC 2.7.7.7]
holA (KI794_08675): DNA polymerase III subunit delta [K02340; EC 2.7.7.7]
KI794_15325: DNA polymerase III subunit delta' [K02341; EC 2.7.7.7]
KI794_07625: 3'-5' exonuclease [K02342; EC 2.7.7.7]
